One carbon pool by folate - Utexia brackfieldae
KEGG pathway ubr00670
Organism: Utexia brackfieldae (Prokaryotes > Bacteria > other Gammaproteobacteria > Utexia)
Genes are placed on KEGG's reference pathway by orthology. The organism may not use every step.
Only part of this genome's gene assignments is listed here.
Class: Metabolism > Metabolism of cofactors and vitamins

[C1-unit interconversion, prokaryotes (module M00140, complete in this genome)]
Step 1: Tetrahydrofolate <=> 5,10-Methylenetetrahydrofolate. 5,10-Methylenetetrahydrofolate + Glycine + H2O <=> Tetrahydrofolate + L-Serine (R00945, EC 2.1.2.1). Catalysed by glycine hydroxymethyltransferase: glyA (RHO15_02975).
Step 2: 5,10-Methylenetetrahydrofolate <=> 5,10-Methenyltetrahydrofolate. 5,10-Methylenetetrahydrofolate + NADP+ <=> 5,10-Methenyltetrahydrofolate + NADPH (R01220, EC 1.5.1.5). Catalysed by methylenetetrahydrofolate dehydrogenase (NADP+) / methenyltetrahydrofolate cyclohydrolase: folD (RHO15_05345).
Step 3: 5,10-Methenyltetrahydrofolate <=> 10-Formyltetrahydrofolate. 5,10-Methenyltetrahydrofolate + H2O <=> 10-Formyltetrahydrofolate + H+ (R01655, EC 3.5.4.9). Catalysed by methylenetetrahydrofolate dehydrogenase (NADP+) / methenyltetrahydrofolate cyclohydrolase: folD.
Step 4: 10-Formyltetrahydrofolate <=> Tetrahydrofolate. Tetrahydrofolate + Formate + ATP <=> ADP + Orthophosphate + 10-Formyltetrahydrofolate (R00943, EC 6.3.4.3). Catalysed by formate--tetrahydrofolate ligase: RHO15_02290.

[Further reactions]
* L-Methionine => S-Adenosyl-L-methionine. Orthophosphate + Diphosphate + S-Adenosyl-L-methionine <=> ATP + L-Methionine + H2O (R00177, EC 2.5.1.6). Catalysed by S-adenosylmethionine synthetase: metK (RHO15_09900).
* 5-Methyltetrahydrofolate <=> Tetrahydrofolate. 5-Methyltetrahydrofolate + L-Homocysteine <=> Tetrahydrofolate + L-Methionine (R00946, EC 2.1.1.13). Catalysed by 5-methyltetrahydrofolate--homocysteine methyltransferase: metH (RHO15_00950).
* 5,10-Methylenetetrahydrofolate <=> Dihydrofolate. dUMP + 5,10-Methylenetetrahydrofolate <=> Dihydrofolate + dTMP (R02101, EC 2.1.1.45). Catalysed by thymidylate synthase: thyA (RHO15_00700).
* Dihydrofolate <=> Tetrahydrofolate. Tetrahydrofolate + NAD+ <=> Dihydrofolate + NADH + H+ (R00936, EC 1.5.1.3). Catalysed by dihydrofolate reductase: folA (RHO15_01965).
* Dihydrofolate <=> Tetrahydrofolate. Tetrahydrofolate + NADP+ <=> Dihydrofolate + NADPH + H+ (R00939, EC 1.5.1.3). Catalysed by dihydrofolate reductase: folA.
* 5,10-Methylenetetrahydrofolate => 5-Methyltetrahydrofolate. 5-Methyltetrahydrofolate + NAD+ <=> 5,10-Methylenetetrahydrofolate + NADH + H+ (R07168, EC 1.5.1.54). Catalysed by methylenetetrahydrofolate reductase (NADH): metF (RHO15_01905).
* 5,10-Methenyltetrahydrofolate => Tetrahydrofolate. 5'-Phosphoribosylglycinamide + 5,10-Methenyltetrahydrofolate + H2O <=> 5'-Phosphoribosyl-N-formylglycinamide + Tetrahydrofolate (R04326, EC 2.1.2.2). Catalysed by phosphoribosylglycinamide formyltransferase 1: purN (RHO15_03590).
* 10-Formyltetrahydrofolate <=> Tetrahydrofolate. 10-Formyltetrahydrofolate + 5'-Phosphoribosylglycinamide <=> Tetrahydrofolate + 5'-Phosphoribosyl-N-formylglycinamide (R04325, EC 2.1.2.2). Catalysed by phosphoribosylglycinamide formyltransferase 1: purN.
* 10-Formyltetrahydrofolate <=> Tetrahydrofolate. 10-Formyltetrahydrofolate + 1-(5'-Phosphoribosyl)-5-amino-4-imidazolecarboxamide <=> Tetrahydrofolate + 1-(5'-Phosphoribosyl)-5-formamido-4-imidazolecarboxamide (R04560, EC 2.1.2.3). Catalysed by phosphoribosylaminoimidazolecarboxamide formyltransferase / IMP cyclohydrolase: purH (RHO15_00925).
* Folate => Tetrahydrofolate. Tetrahydrofolate + 2 NAD+ <=> Folate + 2 NADH + 2 H+ (R00937, EC 1.5.1.3). Catalysed by dihydrofolate reductase: folA.
* Folate => Tetrahydrofolate. Tetrahydrofolate + 2 NADP+ <=> Folate + 2 NADPH + 2 H+ (R00940, EC 1.5.1.3). Catalysed by dihydrofolate reductase: folA.
* Folate <=> Dihydrofolate. Dihydrofolate + NAD+ <=> Folate + NADH + H+ (R02235, EC 1.5.1.3). Catalysed by dihydrofolate reductase: folA.
* Folate <=> Dihydrofolate. Dihydrofolate + NADP+ <=> Folate + NADPH + H+ (R02236, EC 1.5.1.3). Catalysed by dihydrofolate reductase: folA.

[Other genes on the map]
* lpdA (RHO15_08505): dihydrolipoyl dehydrogenase [K00382; EC 1.8.1.4]

[Modules complete in this genome]
* Tetrahydrofolate biosynthesis, GTP => THF (M00126)
* C1-unit interconversion, prokaryotes (M00140)
